2126739.4 (emmamglass/ProbioticsAndWomensHealth): Nitrogen metabolism
Organism: Faecalibacillus faecis
5 reactions and 10 genes.
The model file names no subsystems; reactions are grouped by the subsystem or pathway that their identifiers have in BiGG, VMH, KEGG or MetaCyc, so a group may be only a fragment of its pathway.
Identifiers like cbi:CLJ_B3935 are KEGG genes, often of other species, which seem to stand in for this genome's matching genes.

1. ethylnitronate:oxygen 2-oxidoreductase (nitrite-forming) (rxn14250_c), EC 1.13.12.16
   Ethylnitronate + O2 + H+ + FMNH2 ⇌ Nitrite + H2O + FMN + Acetaldehyde  (cytosol)
   Genes: cbi:CLJ_B3935 or hals:D7D81_04600 or abut:Ami103574_14870

2. ammonium-hydroxide:NADP+ oxidoreductase (rxn14028_c), EC 1.7.1.4
   3 NADH + 4 H+ + Nitrite → NH4OH + H2O + 3 NAD  (cytosol)
   Genes: fva:FV113G1_06790

3. Ammonia:ferredoxin oxidoreductase (rxn05893_c), EC 1.7.7.1
   2 H2O + NH3 + 6 Oxidizedferredoxin ⇌ 7 H+ + Nitrite + 6 Reducedferredoxin  (cytosol)

4. reduced ferredoxin:dinitrogen oxidoreductase (ATP-hydrolysing) (rxn06874_c), EC 1.18.6.1
   N2 + 8 Reducedferredoxin + 16 H2O + 16 ATP ⇌ 8 Oxidizedferredoxin + H2 + 16 ADP + 16 Phosphate + 2 NH3 + 6 H+  (cytosol)
   Genes: rca:Rcas_4043 or fsu:Fisuc_1075

5. ATP:carbamate phosphotransferase (rxn01016_c), EC 2.7.2.2
   Carbamate + ATP ⇌ ADP + Carbamoylphosphate  (cytosol)
   Genes: erm:EYR00_13180 or erm:EYR00_13185 or erm:EYR00_13175 or haxi:HAALTHF_04080n